Organism: Candidatus Micrarchaeum A DKE, genome GCF_016806735.1 (Other_Archaea); 1 of 11 orthologous groups of one pathway present.

- ThiI, Adenylyl- and sulfurtransferase ThiI (COG0301; EC 2.8.1.4): Micr_RS01870 (WP_203134961.1, 394 aa)
  [ThiI sulfur-carrier protein]-S-sulfanyl-L-cysteine + a uridine in tRNA + 2 reduced [2Fe-2S]-[ferredoxin] + ATP + H(+) = [ThiI sulfur-carrier protein]-L-cysteine + a 4-thiouridine in tRNA + 2 oxidized [2Fe-2S]-[ferredoxin] + AMP + diphosphate
Not found in this genome: ThiC (COG0422), ThiD (COG0351), ThiS (COG2104), ThiE (COG0352), ThiG (COG2022), ThiH (COG1060), ThiL (COG0611), ThiM (COG2145), ThiN (COG1564), ThiR (COG1992)

Pathway or system: Thiamine biosynthesis.
